MapMan bin: External stimuli response > pathogen > effector-triggered immunity (ETI) network > regulatory protein (NDR1)
Species: Magnolia biondii
Database: MapMan bin assignment (PLAZA 5.0)
Identifier: 26.9.2.3
Parent bin: External stimuli response > pathogen > effector-triggered immunity (ETI) network

Genes assigned to this bin (5):
- MBI02_g10994_MAGBIO
- MBI18_g41997_MAGBIO
- MBI18_g44236_MAGBIO
- MBI18_g44237_MAGBIO
- MBI18_g44238_MAGBIO
